Sterol Biosynthesis in Lactobacillus amylophilus DSM 20533 JCM 1125
Subsystem of EMBL GEMs Lactobacillus amylophilus DSM 20533 JCM 1125, a genome-scale metabolic model of Lactobacillus amylophilus DSM 20533 JCM 1125. It holds 6 reactions and 3 genes.
The model file names no subsystems; reactions are grouped by the subsystem or pathway that their identifiers have in BiGG, VMH, KEGG or MetaCyc, so a group may be only a fragment of its pathway.

1. Mevalonate kinase  atp (MEVK1), EC 2.7.1.36
   ATP + R Mevalonate → ADP + H+ + R 5 Phosphomevalonate  (cytosol)
   Genes: WP_054745051.1

2. Phosphomevalonate kinase (PMEVK), EC 2.7.4.2
   ATP + R 5 Phosphomevalonate → ADP + R 5 Diphosphomevalonate  (cytosol)
   Genes: WP_056946161.1

3. Diphosphomevalonate decarboxylase (DPMVD), EC 4.1.1.33
   ATP + R 5 Diphosphomevalonate → ADP + CO2 + Isopentenyl diphosphate + Phosphate  (cytosol)
   Genes: WP_056946159.1

4. Mevalonate kinase  ctp (MEVK2), EC 2.7.1.36
   CTP + R Mevalonate → CDP + H+ + R 5 Phosphomevalonate  (cytosol)
   Genes: WP_054745051.1

5. Mevalonate kinase  gtp (MEVK3), EC 2.7.1.36
   GTP + R Mevalonate → GDP + H+ + R 5 Phosphomevalonate  (cytosol)
   Genes: WP_054745051.1

6. Mevalonate kinase  utp (MEVK4), EC 2.7.1.36
   UTP + R Mevalonate → H+ + UDP + R 5 Phosphomevalonate  (cytosol)
   Genes: WP_054745051.1